Organism: Streptomyces luteolifulvus. Proteins placed by automatic annotation (unreviewed entries).

Other members. Genes: F7R91_40960 (A0A6H9UMU1), F7R91_11295 (A0A6H9V4W4)

Pathway: methylamine degradation (one-carbon metabolism) in Streptomyces luteolifulvus.
